Cytoskeleton organisation > nuclear dynamics > nuclear movement > SUN-WIP cytoskeleton-nucleoskeleton-linker complex
Olea europaea, MapMan bin assignment (PLAZA 5.0)

Identifier: 20.4.2.1
Parent bin: Cytoskeleton organisation > nuclear dynamics > nuclear movement
Child terms with annotated genes: Cytoskeleton organisation > nuclear dynamics > nuclear movement > SUN-WIP cytoskeleton-nucleoskeleton-linker complex > inner nuclear envelope component Cter-SUN (1); Cytoskeleton organisation > nuclear dynamics > nuclear movement > SUN-WIP cytoskeleton-nucleoskeleton-linker complex > outer nuclear envelope component WIP (4)

Cytoskeleton organisation > nuclear dynamics > nuclear movement > SUN-WIP cytoskeleton-nucleoskeleton-linker complex > inner nuclear envelope component Cter-SUN (1):
Oeu013042.2

Cytoskeleton organisation > nuclear dynamics > nuclear movement > SUN-WIP cytoskeleton-nucleoskeleton-linker complex > outer nuclear envelope component WIP (4):
- Oeu062673.1
- Oeu005543.1
- Oeu052026.1
- Oeu052884.2
